Biosynthesis of antibiotics in Tetrapisispora phaffii (part 1 of 2)
Subsystem of ecModel_batch (Yeast-Species-GEMs, ec_Tetrapisispora_phaffii_GEM), a genome-scale metabolic model of Tetrapisispora phaffii. It holds 382 reactions and 201 genes.

reaction | equation | compartment | EC | gene rule | PMID
2-oxo-4-methyl-3-carboxypentanoate decarboxylation | (2S)-2-isopropyl-3-oxosuccinate + H+ -> 4-methyl-2-oxopentanoate + carbon dioxide | cytoplasm | 2.6.1.42 | BAT2 [YJR148W] | -
4-methyl-2-oxopentanoate decarboxylase | 4-methyl-2-oxopentanoate + H+ -> 3-methylbutanal + carbon dioxide | cytoplasm | 4.1.1.- | THI3 [I2H4Q9_TETBL] | -
aldehyde dehydrogenase (isoamyl alcohol, NADP) | 3-methylbutanal + H+ + NADPH -> isoamylol + NADP(+) | cytoplasm | 1.1.1.2 | ADH7 [I2GWF4_TETBL] or ADH6 [YMR318C] | -
aldehyde dehydrogenase (acetaldehyde, NADP) | acetaldehyde + H2O + NADP(+) -> acetate + 2 H+ + NADPH | cytoplasm | 1.2.1.4 | ALD6 [YPL061W] | -
acetyl-CoA synthetase (No1) | acetate + ATP + coenzyme A + 4.1708e-06 prot_I2H7P1 -> acetyl-CoA + AMP + diphosphate | cytoplasm | - | ACS1 [I2H7P1_TETBL] | -
acetyl-CoA C-acetyltransferase | 2 acetyl-CoA -> acetoacetyl-CoA + coenzyme A | cytoplasm | 2.3.1.9 | ERG10 [I2GV12_TETBL] | -
acetyl-CoA C-acetyltransferase (reversible) | acetoacetyl-CoA + coenzyme A -> 2 acetyl-CoA | cytoplasm | 2.3.1.9 | ERG10 [I2GV12_TETBL] | -
homoserine O-trans-acetylase | acetyl-CoA + L-homoserine -> coenzyme A + O-acetyl-L-homoserine | cytoplasm | 2.3.1.31 | MET2 [I2GW22_TETBL] | -
cystathionine gamma-synthase | L-cysteine + O-acetyl-L-homoserine -> acetate + H+ + L-cystathionine | cytoplasm | 2.5.1.48 | STR2 [YJR130C] | -
cystathionine g-lyase | H2O + L-cystathionine -> 2-oxobutanoate + ammonium + L-cysteine | cytoplasm | 4.4.1.1 | CYS3 [I2H4H5_TETBL] | -
O-succinylhomoserine lyase (L-cysteine) | L-cysteine + O-succinyl-L-homoserine -> H+ + L-cystathionine + succinate | cytoplasm | 4.4.1.1 | YLL058W or YML082W [I2H579_TETBL] or CYS3 [I2H4H5_TETBL] | -
O-succinylhomoserine lyase (L-cysteine) (reversible) | H+ + L-cystathionine + succinate -> L-cysteine + O-succinyl-L-homoserine | cytoplasm | 4.4.1.1 | YLL058W or YML082W [I2H579_TETBL] or CYS3 [I2H4H5_TETBL] | -
O-acetylhomoserine (thiol)-lyase | methanethiol + O-acetyl-L-homoserine -> acetate + H+ + L-methionine | cytoplasm | 2.5.1.47, 2.5.1.49 | MET17 [I2H1I5_TETBL] | -
O-acetylhomoserine (thiol)-lyase | hydrogen sulfide + O-acetyl-L-homoserine -> acetate + H+ + L-homocysteine | cytoplasm | 2.5.1.47, 2.5.1.49 | MET17 [I2H1I5_TETBL] | -
cystathionine beta-synthase (No1) | L-homocysteine + L-serine + 1.292e-05 prot_I2H4B3 -> H2O + L-cystathionine | cytoplasm | - | CYS4 [I2H4B3_TETBL] | -
hydroxymethylglutaryl CoA synthase (No1) | acetoacetyl-CoA + acetyl-CoA + H2O + 8.33334e-06 prot_I2H7E2 -> 3-hydroxy-3-methylglutaryl-CoA + coenzyme A + H+ | cytoplasm | - | ERG13 [I2H7E2_TETBL] | -
hydroxymethylglutaryl CoA reductase (No1) | 3-hydroxy-3-methylglutaryl-CoA + 2 H+ + 2 NADPH + 1.15741e-05 prot_I2H574 -> (R)-mevalonate + coenzyme A + 2 NADP(+) | cytoplasm | - | HMG1 [I2H574_TETBL] | -
mevalonate kinase (atp) (No1) | (R)-mevalonate + ATP + 1.2684e-05 prot_I2H2M4 -> (R)-5-phosphomevalonic acid + ADP + H+ | cytoplasm | - | ERG12 [I2H2M4_TETBL] | -
phosphomevalonate kinase (No1) | (R)-5-phosphomevalonic acid + ATP + 2.7233e-05 prot_I2GYI4 -> (R)-5-diphosphomevalonic acid + ADP | cytoplasm | - | ERG8 [I2GYI4_TETBL] | -
mevalonate pyrophoshate decarboxylase (No1) | (R)-5-diphosphomevalonic acid + ATP + 5.6689e-05 prot_I2H6F6 -> ADP + carbon dioxide + isopentenyl diphosphate + phosphate | cytoplasm | - | MVD1 [I2H6F6_TETBL] | -
dimethylallyltranstransferase | isopentenyl diphosphate + prenyl diphosphate(3-) -> diphosphate + geranyl diphosphate | cytoplasm | 2.5.1.1, 2.5.1.10 | ERG20 [I2H1X4_TETBL] | -
geranyltranstransferase | geranyl diphosphate + isopentenyl diphosphate -> farnesyl diphosphate + diphosphate | cytoplasm | 2.5.1.1, 2.5.1.10 | ERG20 [I2H1X4_TETBL] | -
farnesyltranstransferase | farnesyl diphosphate + isopentenyl diphosphate -> geranylgeranyl diphosphate + diphosphate | cytoplasm | 2.5.1.-, 2.5.1.1, 2.5.1.10, 2.5.1.29 | BTS1 [I2GUQ9_TETBL] | -
squalene synthase | 2 farnesyl diphosphate + H+ + NADPH -> 2 diphosphate + NADP(+) + squalene | cytoplasm | 2.5.1.21 | ERG9 [I2H381_TETBL] | -
aldehyde dehydrogenase (indole-3-acetaldehyde, NADP) | H2O + indol-3-ylacetaldehyde + NADP(+) -> 2 H+ + indole-3-acetate + NADPH | cytoplasm | 1.2.1.4 | ALD6 [YPL061W] | -
C-3 sterol dehydrogenase | NADP(+) + zymosterol intermediate 1c -> carbon dioxide + H+ + NADPH + zymosterol intermediate 2 | cytoplasm | 1.1.1.170 | ERG26 [I2H4B8_TETBL] | -
C-3 sterol keto reductase (zymosterol) | H+ + NADPH + zymosterol intermediate 2 -> NADP(+) + zymosterol | cytoplasm | 1.1.1.270 | ERG27 [I2H3E6_TETBL] | -
isocitrate dehydrogenase (NADP) | isocitrate + NADP(+) -> 2-oxoglutarate + carbon dioxide + NADPH | cytoplasm | 1.1.1.42 | IDP2 [YLR174W] | -
glutamate synthase (NADH2) | 2-oxoglutarate + H+ + L-glutamine + NADH -> 2 L-glutamate + NAD | cytoplasm | 1.4.1.14 | GLT1 [I2GX46_TETBL] | -
2-aminoadipate transaminase | 2-oxoadipic acid + L-glutamate -> 2-oxoglutarate + L-2-aminoadipate | cytoplasm | 2.6.1.39, 2.6.1.57, 2.6.1.7 | YER152C [I2GZS2_TETBL] | -
isoleucine transaminase | 2-oxoglutarate + L-isoleucine -> (S)-3-methyl-2-oxopentanoate + L-glutamate | cytoplasm | 2.6.1.42 | BAT2 [YJR148W] | -
3-methyl-2-oxopentanoate decarboxylase | (S)-3-methyl-2-oxopentanoate + H+ -> 2-methylbutanal + carbon dioxide | cytoplasm | 4.1.1.-, 4.1.1.1, 4.1.1.43, 4.1.1.74 | THI3 [I2H4Q9_TETBL] or PDC6 [YGR087C] or PDC1 [YLR044C] or PDC5 [YLR134W] | -
aldehyde dehydrogenase (2-methylbutanol, NADP) | 2-methylbutanal + H+ + NADPH -> 2-methylbutanol + NADP(+) | cytoplasm | 1.1.1.-, 1.1.1.2 | ADH7 [I2GWF4_TETBL] or YPR1 [YDR368W] or ADH6 [YMR318C] | -
glucose 6-phosphate dehydrogenase (No1) | D-glucose 6-phosphate + NADP(+) + 4.8648e-07 prot_I2H6G2 -> 6-O-phosphono-D-glucono-1,5-lactone + H+ + NADPH | cytoplasm | - | ZWF1 [I2H6G2_TETBL] | -
6-phosphogluconolactonase | 6-O-phosphono-D-glucono-1,5-lactone + H2O -> 6-phospho-D-gluconate + H+ | cytoplasm | 3.1.1.31 | SOL4 [I2H249_TETBL] or SOL3 [YHR163W] | -
phosphogluconate dehydrogenase (No1) | 6-phospho-D-gluconate + NADP(+) + 3.8052e-06 prot_I2H258 -> carbon dioxide + D-ribulose 5-phosphate + NADPH | cytoplasm | - | GND2 [I2H258_TETBL] | -
ribose-5-phosphate isomerase | D-ribulose 5-phosphate -> ribose-5-phosphate | cytoplasm | 5.3.1.6 | RKI1 [I2GXY8_TETBL] | -
phosphoribosylpyrophosphate synthetase | ATP + ribose-5-phosphate -> AMP + H+ + PRPP | cytoplasm | 2.7.6.1 | (PRS1 [I2H9B4_TETBL] and PRS2 [YER099C]) or (PRS1 [I2H9B4_TETBL] and PRS3 [I2H8V7_TETBL]) or (PRS1 [I2H9B4_TETBL] and PRS4 [I2H2G6_TETBL]) or (PRS2 [YER099C] and PRS5 [I2H5H5_TETBL]) or (PRS4 [I2H2G6_TETBL] and PRS5 [I2H5H5_TETBL]) | -
anthranilate phosphoribosyltransferase | anthranilate + PRPP -> diphosphate + N-(5-phospho-beta-D-ribosyl)anthranilate | cytoplasm | 2.4.2.18 | TRP4 [I2GWE8_TETBL] | -
phosphoribosylanthranilate isomerase | N-(5-phospho-beta-D-ribosyl)anthranilate -> 1-(2-carboxyphenylamino)-1-deoxy-D-ribulose 5-phosphate | cytoplasm | 5.3.1.24 | TRP1 [I2GUM0_TETBL] | -
indole-3-glycerol-phosphate synthase | 1-(2-carboxyphenylamino)-1-deoxy-D-ribulose 5-phosphate + H+ -> 1-C-(indol-3-yl)glycerol 3-phosphate + carbon dioxide + H2O | cytoplasm | 4.1.1.48, 4.1.3.27 | TRP3 [I2H3A8_TETBL] | -
tryptophan synthase (indoleglycerol phosphate) (No1) | 1-C-(indol-3-yl)glycerol 3-phosphate + L-serine + 0.012456 prot_I2GX34 -> glyceraldehyde 3-phosphate + H2O + L-tryptophan | cytoplasm | - | TRP5 [I2GX34_TETBL] | -
glyceraldehyde-3-phosphate dehydrogenase (No1) | glyceraldehyde 3-phosphate + NAD + phosphate + 9.5785e-06 prot_I2H827 -> 1,3-bisphospho-D-glycerate + H+ + NADH | cytoplasm | - | - | -
diphosphoglyceromutase (No1) | 1,3-bisphospho-D-glycerate + 5.2411e-07 prot_I2H153 -> 2,3-bisphospho-D-glyceric acid + H+ | cytoplasm | - | GPM1 [I2H153_TETBL] | -
diphosphoglyceromutase (reversible) (No1) | 2,3-bisphospho-D-glyceric acid + H+ + 5.2411e-07 prot_I2H153 -> 1,3-bisphospho-D-glycerate | cytoplasm | - | GPM1 [I2H153_TETBL] | -
phosphoglycerate kinase (No1) | 1,3-bisphospho-D-glycerate + ADP + 2.8842e-07 prot_I2H3I0 -> 3-phosphonato-D-glycerate(3-) + ATP | cytoplasm | - | PGK1 [I2H3I0_TETBL] | -
phosphoglycerate dehydrogenase (No1) | 3-phosphonato-D-glycerate(3-) + NAD + 2.3304e-08 prot_I2H5T4 -> 3-phospho-hydroxypyruvate + H+ + NADH | cytoplasm | - | SER33 [I2H5T4_TETBL] | -
phosphoserine transaminase (No1) | 3-phospho-hydroxypyruvate + L-glutamate + 1.225e-05 prot_I2GXA8 -> 2-oxoglutarate + 3-phospho-serine | cytoplasm | - | SER1 [I2GXA8_TETBL] | -
leucine transaminase | 2-oxoglutarate + L-leucine -> 4-methyl-2-oxopentanoate + L-glutamate | cytoplasm | 2.6.1.42 | BAT2 [YJR148W] | -
leucine transaminase (reversible) | 4-methyl-2-oxopentanoate + L-glutamate -> 2-oxoglutarate + L-leucine | cytoplasm | 2.6.1.42 | BAT2 [YJR148W] | -
valine transaminase | 2-oxoglutarate + L-valine -> 3-methyl-2-oxobutanoate + L-glutamate | cytoplasm | 2.6.1.42 | BAT2 [YJR148W] | -
3-methyl-2-oxobutanoate decarboxylase | 3-methyl-2-oxobutanoate + H+ -> carbon dioxide + isobutyraldehyde | cytoplasm | 4.1.1.-, 4.1.1.1, 4.1.1.43, 4.1.1.74 | PDC6 [YGR087C] or PDC1 [YLR044C] or PDC5 [YLR134W] | -
aldehyde dehydrogenase (isobutyl alcohol, NADP) | H+ + isobutyraldehyde + NADPH -> isobutanol + NADP(+) | cytoplasm | 1.1.1.2 | ADH7 [I2GWF4_TETBL] or ADH6 [YMR318C] | -
prephenate dehydrogenase (NADP) (No1) | NADP(+) + prephenate + 1.0562e-05 prot_I2H504 -> 3-(4-hydroxyphenyl)pyruvate + carbon dioxide + NADPH | cytoplasm | - | TYR1 [I2H504_TETBL] | -
tyrosine transaminase | 3-(4-hydroxyphenyl)pyruvate + L-alanine -> L-tyrosine + pyruvate | cytoplasm | 2.6.1.57, 2.6.1.7 | ARO9 [I2GXU0_TETBL] | -
tyrosine transaminase (reversible) | L-tyrosine + pyruvate -> 3-(4-hydroxyphenyl)pyruvate + L-alanine | cytoplasm | 2.6.1.57, 2.6.1.7 | ARO9 [I2GXU0_TETBL] | -
alanine glyoxylate aminotransferase | glyoxylate + L-alanine -> L-glycine + pyruvate | cytoplasm | 2.6.1.44 | AGX1 [I2H7C6_TETBL] | -
phosphoribosylglycinamidine synthetase | 5-phosphoribosylamine + ATP + L-glycine -> 5-phospho-ribosyl-glycineamide + ADP + H+ + phosphate | cytoplasm | 6.3.3.1, 6.3.4.13 | ADE5,7 [I2H3Y7_TETBL] | -
glycinamide ribotide transformylase | 10-formyl-THF + 5-phospho-ribosyl-glycineamide -> 5'-phosphoribosyl-N-formylglycineamide + H+ + THF | cytoplasm | 2.1.2.2 | ADE8 [I2H2T0_TETBL] | -
5'-phosphoribosylformyl glycinamidine synthetase | 5'-phosphoribosyl-N-formylglycineamide + ATP + H2O + L-glutamine -> 5'-phosphoribosyl-N-formylglycineamidine + ADP + H+ + L-glutamate + phosphate | cytoplasm | 6.3.5.3 | ADE6 [I2GWW2_TETBL] | -
phopshoribosylaminoimidazole synthetase | 5'-phosphoribosyl-N-formylglycineamidine + ATP -> 5'-phosphoribosyl-5-aminoimidazole + ADP + 2 H+ + phosphate | cytoplasm | 6.3.3.1, 6.3.4.13 | ADE5,7 [I2H3Y7_TETBL] | -
glutamate 5-kinase | ATP + L-glutamate -> ADP + L-gamma-glutamyl phosphate | cytoplasm | 2.7.2.11 | PRO1 [I2GVE0_TETBL] | -
glutamate-5-semialdehyde dehydrogenase | H+ + L-gamma-glutamyl phosphate + NADPH -> L-glutamic 5-semialdehyde + NADP(+) + phosphate | cytoplasm | 1.2.1.41 | PRO2 [I2H4J1_TETBL] | -
saccharopine dehydrogenase (NADP, L-glutamate forming) | H+ + L-allysine + L-glutamate + NADPH -> H2O + L-saccharopine + NADP(+) | cytoplasm | 1.5.1.10 | LYS9 [I2H5B1_TETBL] | -
saccharopine dehydrogenase (NAD, L-lysine forming) (No1) | H2O + L-saccharopine + NAD + 1.4775e-05 prot_I2H0L3 -> 2-oxoglutarate + H+ + L-lysine + NADH | cytoplasm | - | LYS1 [I2H0L3_TETBL] | -
2-aminoadipate transaminase (reversible) | 2-oxoglutarate + L-2-aminoadipate -> 2-oxoadipic acid + L-glutamate | cytoplasm | 2.6.1.39, 2.6.1.57, 2.6.1.7 | YER152C [I2GZS2_TETBL] | -
isoleucine transaminase (reversible) | (S)-3-methyl-2-oxopentanoate + L-glutamate -> 2-oxoglutarate + L-isoleucine | cytoplasm | 2.6.1.42 | BAT2 [YJR148W] | -
isocitrate dehydrogenase (NADP) (reversible) | 2-oxoglutarate + carbon dioxide + NADPH -> isocitrate + NADP(+) | cytoplasm | 1.1.1.42 | IDP2 [YLR174W] | -
cis-aconitate(3-) to isocitrate (reversible) | isocitrate -> cis-aconitate + H2O | cytoplasm | 4.2.1.3 | ACO1 [YLR304C] | -
cis-aconitate(3-) to isocitrate | cis-aconitate + H2O -> isocitrate | cytoplasm | 4.2.1.3 | ACO1 [YLR304C] | -
citrate to cis-aconitate(3-), cytoplasmic (reversible) | cis-aconitate + H2O -> citrate | cytoplasm | 4.2.1.3 | ACO1 [YLR304C] | -
citrate to cis-aconitate(3-), cytoplasmic | citrate -> cis-aconitate + H2O | cytoplasm | 4.2.1.3 | ACO1 [YLR304C] | -
aspartate transaminase (arm) | 2-oxoglutarate + L-aspartate -> pmet_r_0216 | cytoplasm | - | AAT2 [I2H048_TETBL] or AAT1 [I2H8S6_TETBL] | -
aspartate transaminase (No1) | pmet_r_0216 + 8.6266e-07 prot_I2H048 -> L-glutamate + oxaloacetate | cytoplasm | - | AAT2 [I2H048_TETBL] | -
valine transaminase (reversible) | 3-methyl-2-oxobutanoate + L-glutamate -> 2-oxoglutarate + L-valine | cytoplasm | 2.6.1.42 | BAT2 [YJR148W] | -
L-erythro-4-hydroxyglutamate:2-oxoglutarate aminotransferase (No1) | 2-oxoglutarate + erythro-4-hydroxy-L-glutamic acid + 8.6266e-07 prot_I2H048 -> 4-hydroxy-2-oxoglutarate + L-glutamate | cytoplasm | - | AAT2 [I2H048_TETBL] | -
aspartate transaminase (reversible) (arm) | L-glutamate + oxaloacetate -> pmet_r_0216_REV | cytoplasm | - | AAT2 [I2H048_TETBL] or AAT1 [I2H8S6_TETBL] | -
aspartate transaminase (reversible) (No1) | 4.8393e-07 prot_I2H048 + pmet_r_0216_REV -> 2-oxoglutarate + L-aspartate | cytoplasm | - | AAT2 [I2H048_TETBL] | -
ornithine transaminase (No1) | 2-oxoglutarate + ornithine + 6.4599e-05 prot_I2H705 -> L-glutamate + L-glutamic 5-semialdehyde | cytoplasm | - | CAR2 [I2H705_TETBL] | -
argininosuccinate synthase | ATP + L-aspartate + L-citrulline -> (N(omega)-L-arginino)succinic acid + AMP + diphosphate + H+ | cytoplasm | 6.3.4.5 | ARG1 [I2H1W7_TETBL] | -
argininosuccinate lyase | (N(omega)-L-arginino)succinic acid -> fumarate + L-arginine | cytoplasm | 4.3.2.1 | ARG4 [YHR018C] | -
fumarase, cytoplasmic | fumarate + H2O -> (S)-malate | cytoplasm | 4.2.1.2 | FUM1 [I2GWK1_TETBL] | -
malate dehydrogenase, cytoplasmic | (S)-malate + NAD -> H+ + NADH + oxaloacetate | cytoplasm | 1.1.1.37 | MDH2 [I2GWR7_TETBL] | -
phosphoenolpyruvate carboxykinase | ATP + oxaloacetate -> ADP + carbon dioxide + phosphoenolpyruvate | cytoplasm | 4.1.1.49 | PCK1 [I2H4C5_TETBL] | -
enolase (reversible) | H2O + phosphoenolpyruvate -> 2-phospho-D-glyceric acid | cytoplasm | 4.2.1.11 | ERR2 [I2H4A9_TETBL] or ENO1 [YGR254W] or ENO2 [YHR174W] or ERR3 [YMR323W] or ERR1 [YOR393W] | -
enolase | 2-phospho-D-glyceric acid -> H2O + phosphoenolpyruvate | cytoplasm | 4.2.1.11 | ERR2 [I2H4A9_TETBL] or ENO1 [YGR254W] or ENO2 [YHR174W] or ERR3 [YMR323W] or ERR1 [YOR393W] | -
3-deoxy-D-arabino-heptulosonate 7-phosphate synthetase (arm) | D-erythrose 4-phosphate + H2O + phosphoenolpyruvate -> pmet_r_0042 | cytoplasm | - | ARO4 [I2GV31_TETBL] or ARO3 [I2H4K9_TETBL] | -
3-deoxy-D-arabino-heptulosonate 7-phosphate synthetase (No1) | 2.3742e-05 prot_I2GV31 + pmet_r_0042 -> 7-phospho-2-dehydro-3-deoxy-D-arabino-heptonic acid + phosphate | cytoplasm | - | ARO4 [I2GV31_TETBL] | -
3-dehydroquinate synthase (No1) | 7-phospho-2-dehydro-3-deoxy-D-arabino-heptonic acid + 2.2222e-06 prot_I2H3E8 -> 3-dehydroquinate + phosphate | cytoplasm | - | ARO1 [I2H3E8_TETBL] | -
3-dehydroquinate dehydratase (No1) | 3-dehydroquinate + 2.2222e-06 prot_I2H3E8 -> 3-dehydroshikimate + H2O | cytoplasm | - | ARO1 [I2H3E8_TETBL] | -
shikimate dehydrogenase (No1) | 3-dehydroshikimate + H+ + NADPH + 2.898e-06 prot_I2H3E8 -> NADP(+) + shikimate | cytoplasm | - | ARO1 [I2H3E8_TETBL] | -
shikimate kinase (No1) | ATP + shikimate + 0.00018519 prot_I2H3E8 -> 3-phosphoshikimic acid + ADP + H+ | cytoplasm | - | ARO1 [I2H3E8_TETBL] | -
3-phosphoshikimate 1-carboxyvinyltransferase (No1) | 3-phosphoshikimic acid + phosphoenolpyruvate + 8.2672e-06 prot_I2H3E8 -> 5-O-(1-carboxyvinyl)-3-phosphoshikimic acid + phosphate | cytoplasm | - | ARO1 [I2H3E8_TETBL] | -
chorismate synthase (No1) | 5-O-(1-carboxyvinyl)-3-phosphoshikimic acid + 0.00031928 prot_I2GZH6 -> chorismate + phosphate | cytoplasm | - | ARO2 [I2GZH6_TETBL] | -
anthranilate synthase | chorismate + L-glutamine -> anthranilate + H+ + L-glutamate + pyruvate | cytoplasm | 4.1.3.27 | TRP2 [I2GWQ4_TETBL] and TRP3 [I2H3A8_TETBL] | -
pyruvate decarboxylase | H+ + pyruvate -> acetaldehyde + carbon dioxide | cytoplasm | 4.1.1.-, 4.1.1.1, 4.1.1.43, 4.1.1.74 | PDC6 [YGR087C] or PDC1 [YLR044C] or PDC5 [YLR134W] | -
acetaldehyde condensation | 2 acetaldehyde -> (R)-acetoin | cytoplasm | 4.1.1.-, 4.1.1.1, 4.1.1.43, 4.1.1.74 | PDC6 [YGR087C] or PDC1 [YLR044C] or PDC5 [YLR134W] | -
pyruvate decarboxylase (acetoin-forming) | acetaldehyde + H+ + pyruvate -> (R)-acetoin + carbon dioxide | cytoplasm | 4.1.1.-, 4.1.1.1, 4.1.1.43, 4.1.1.74 | PDC6 [YGR087C] or PDC1 [YLR044C] or PDC5 [YLR134W] | -
alcohol dehydrogenase, (acetaldehyde to ethanol) | acetaldehyde + H+ + NADH -> ethanol + NAD | cytoplasm | 1.1.1.1 | ADH5 [YBR145W] or ADH1 [YOL086C] | -
alcohol dehydrogenase (ethanol to acetaldehyde) | ethanol + NAD -> acetaldehyde + H+ + NADH | cytoplasm | 1.1.1.1 | ADH2 [YMR303C] | -
phenylalanine transaminase | L-phenylalanine + pyruvate -> keto-phenylpyruvate + L-alanine | cytoplasm | 2.6.1.57, 2.6.1.7 | ARO9 [I2GXU0_TETBL] | -
tryptophan transaminase | keto-phenylpyruvate + L-tryptophan -> indole-3-pyruvate + L-phenylalanine | cytoplasm | 2.6.1.57, 2.6.1.7 | ARO9 [I2GXU0_TETBL] | -
indole-3-pyruvate decarboxylase | H+ + indole-3-pyruvate -> carbon dioxide + indol-3-ylacetaldehyde | cytoplasm | 4.1.1.-, 4.1.1.1, 4.1.1.43, 4.1.1.74 | PDC6 [YGR087C] or PDC1 [YLR044C] or PDC5 [YLR134W] | -
aldehyde dehydrogenase (tryptophol, NAD) (No1) | H+ + indol-3-ylacetaldehyde + NADH + 8.0515e-06 prot_I2H3Z8 -> NAD + tryptophol | cytoplasm | - | SFA1 [I2H3Z8_TETBL] | -
phenylalanine transaminase (reversible) | keto-phenylpyruvate + L-alanine -> L-phenylalanine + pyruvate | cytoplasm | 2.6.1.57, 2.6.1.7 | ARO9 [I2GXU0_TETBL] | -
chorismate mutase | chorismate -> prephenate | cytoplasm | 5.4.99.5 | ARO7 [I2GY83_TETBL] | -
prephenate dehydratase | H+ + prephenate -> carbon dioxide + H2O + keto-phenylpyruvate | cytoplasm | 4.2.1.51 | PHA2 [I2GWS9_TETBL] | -
3-deoxy-D-arabino-heptulosonate 7-phosphate synthetase (No2) | 2.3742e-05 prot_I2H4K9 + pmet_r_0042 -> 7-phospho-2-dehydro-3-deoxy-D-arabino-heptonic acid + phosphate | cytoplasm | - | ARO3 [I2H4K9_TETBL] | -
pyruvate kinase (No1) | ADP + H+ + phosphoenolpyruvate + 1.1973e-06 prot_I2GVU3 -> ATP + pyruvate | cytoplasm | - | PYK2 [I2GVU3_TETBL] | -
phosphoglycerate mutase (reversible) (arm) | 2-phospho-D-glyceric acid -> pmet_r_0893_REV | cytoplasm | - | YOR283W [I2H2L0_TETBL] or GPM1 [I2H153_TETBL] | -
phosphoglycerate mutase (reversible) (No1) | 5.2411e-07 prot_I2H2L0 + pmet_r_0893_REV -> 3-phosphonato-D-glycerate(3-) | cytoplasm | - | YOR283W [I2H2L0_TETBL] | -
phosphoglycerate mutase (arm) | 3-phosphonato-D-glycerate(3-) -> pmet_r_0893 | cytoplasm | - | YOR283W [I2H2L0_TETBL] or GPM1 [I2H153_TETBL] | -
phosphoglycerate mutase (No1) | pmet_r_0893 + 5.2411e-07 prot_I2H2L0 -> 2-phospho-D-glyceric acid | cytoplasm | - | YOR283W [I2H2L0_TETBL] | -
phosphoglycerate mutase (No2) | 5.2411e-07 prot_I2H153 + pmet_r_0893 -> 2-phospho-D-glyceric acid | cytoplasm | - | GPM1 [I2H153_TETBL] | -
phosphoglycerate kinase (reversible) (No1) | 3-phosphonato-D-glycerate(3-) + ATP + 7.8468e-07 prot_I2H3I0 -> 1,3-bisphospho-D-glycerate + ADP | cytoplasm | - | PGK1 [I2H3I0_TETBL] | -
glyceraldehyde-3-phosphate dehydrogenase (reversible) (No1) | 1,3-bisphospho-D-glycerate + H+ + NADH + 3.7742e-06 prot_I2H827 -> glyceraldehyde 3-phosphate + NAD + phosphate | cytoplasm | - | - | -
transaldolase (No1) | glyceraldehyde 3-phosphate + sedoheptulose 7-phosphate + 1.213e-05 prot_I2GWX7 -> D-erythrose 4-phosphate + D-fructose 6-phosphate | cytoplasm | - | TAL1 [I2GWX7_TETBL] | -
transketolase 2 (No1) | D-erythrose 4-phosphate + D-xylulose 5-phosphate + 2.851e-06 prot_I2H7T3 -> D-fructose 6-phosphate + glyceraldehyde 3-phosphate | cytoplasm | - | TKL2 [I2H7T3_TETBL] | -
glutamine-fructose-6-phosphate transaminase | D-fructose 6-phosphate + L-glutamine -> alpha-D-glucosamine 6-phosphate + L-glutamate | cytoplasm | 2.6.1.16 | GFA1 [Tetrapisispora_blattae@Seq_767] | -
phosphoglucosamine mutase (reversible) (No1) | alpha-D-glucosamine 6-phosphate + 9.4482e-05 prot_I2H6P3 -> alpha-D-glucosamine 1-phosphate | cytoplasm | - | PCM1 [I2H6P3_TETBL] | -
phosphoglucosamine mutase (No1) | alpha-D-glucosamine 1-phosphate + 9.4482e-05 prot_I2H6P3 -> alpha-D-glucosamine 6-phosphate | cytoplasm | - | PCM1 [I2H6P3_TETBL] | -
phosphofructokinase (No1) | ATP + D-fructose 6-phosphate + 7.7809e-07 prot_I2GZ51 -> ADP + D-fructose 1,6-bisphosphate + H+ | cytoplasm | - | PFK1 [I2GZ51_TETBL] | -
fructose-bisphosphatase | D-fructose 1,6-bisphosphate + H2O -> D-fructose 6-phosphate + phosphate | cytoplasm | 3.1.3.11 | FBP1 [I2GWV2_TETBL] | -
glucose-6-phosphate isomerase (reversible) (No1) | D-fructose 6-phosphate + 4.2735e-07 prot_I2H8E4 -> D-glucose 6-phosphate | cytoplasm | - | PGI1 [I2H8E4_TETBL] | -
myo-inositol-1-phosphate synthase | D-glucose 6-phosphate -> 1D-myo-inositol 1-phosphate | cytoplasm | 5.5.1.4 | INO1 [I2H0W7_TETBL] | -
phosphoglucomutase | D-glucose 6-phosphate -> D-glucose 1-phosphate | cytoplasm | 5.4.2.2 | PGM2 [YMR105C] or PGM1 [I2H014_TETBL] | -
phosphoglucomutase (reversible) | D-glucose 1-phosphate -> D-glucose 6-phosphate | cytoplasm | 5.4.2.2 | PGM2 [YMR105C] or PGM1 [I2H014_TETBL] | -
glucose-6-phosphate isomerase (No1) | D-glucose 6-phosphate + 2.7778e-07 prot_I2H8E4 -> D-fructose 6-phosphate | cytoplasm | - | PGI1 [I2H8E4_TETBL] | -
mannose-6-phosphate isomerase (reversible) (No1) | D-fructose 6-phosphate + 1.9701e-06 prot_I2H4C0 -> D-mannose 6-phosphate | cytoplasm | - | PMI40 [I2H4C0_TETBL] | -
mannose-6-phosphate isomerase (No1) | D-mannose 6-phosphate + 1.3889e-05 prot_I2H4C0 -> D-fructose 6-phosphate | cytoplasm | - | PMI40 [I2H4C0_TETBL] | -
transaldolase (reversible) (No1) | D-erythrose 4-phosphate + D-fructose 6-phosphate + 1.213e-05 prot_I2GWX7 -> glyceraldehyde 3-phosphate + sedoheptulose 7-phosphate | cytoplasm | - | TAL1 [I2GWX7_TETBL] | -
fructose-bisphosphate aldolase (reversible) (No1) | dihydroxyacetone phosphate + glyceraldehyde 3-phosphate + 0.13889 prot_I2H850 -> D-fructose 1,6-bisphosphate | cytoplasm | - | FBA1 [I2H850_TETBL] | -
fructose-bisphosphate aldolase (No1) | D-fructose 1,6-bisphosphate + 4.3066e-06 prot_I2H850 -> dihydroxyacetone phosphate + glyceraldehyde 3-phosphate | cytoplasm | - | FBA1 [I2H850_TETBL] | -
triose-phosphate isomerase (No1) | dihydroxyacetone phosphate + 5.5556e-07 prot_I2H910 -> glyceraldehyde 3-phosphate | cytoplasm | - | TPI1 [I2H910_TETBL] | -
transketolase 1 (reversible) (No1) | glyceraldehyde 3-phosphate + sedoheptulose 7-phosphate + 2.851e-06 prot_I2H7T3 -> D-xylulose 5-phosphate + ribose-5-phosphate | cytoplasm | - | TKL2 [I2H7T3_TETBL] | -
transketolase 1 (No1) | D-xylulose 5-phosphate + ribose-5-phosphate + 2.851e-06 prot_I2H7T3 -> glyceraldehyde 3-phosphate + sedoheptulose 7-phosphate | cytoplasm | - | TKL2 [I2H7T3_TETBL] | -
transketolase 2 (reversible) (No1) | D-fructose 6-phosphate + glyceraldehyde 3-phosphate + 2.851e-06 prot_I2H7T3 -> D-erythrose 4-phosphate + D-xylulose 5-phosphate | cytoplasm | - | TKL2 [I2H7T3_TETBL] | -
sedoheptulose 1,7-bisphosphate D-glyceraldehyde-3-phosphate-lyase (reversible) (No1) | D-erythrose 4-phosphate + dihydroxyacetone phosphate + 0.13889 prot_I2H850 -> sedoheptulose 1,7-bisphosphate | cytoplasm | - | FBA1 [I2H850_TETBL] | -
sedoheptulose bisphosphatase | sedoheptulose 1,7-bisphosphate -> phosphate + sedoheptulose 7-phosphate | cytoplasm | 3.1.3.37 | SHB17 [I2GZD7_TETBL] | -
phosphofructokinase (s7p) (No1) | ATP + sedoheptulose 7-phosphate + 7.7809e-07 prot_I2GZ51 -> ADP + H+ + sedoheptulose 1,7-bisphosphate | cytoplasm | - | PFK1 [I2GZ51_TETBL] | -
sedoheptulose 1,7-bisphosphate D-glyceraldehyde-3-phosphate-lyase (No1) | sedoheptulose 1,7-bisphosphate + 0.092593 prot_I2H850 -> D-erythrose 4-phosphate + dihydroxyacetone phosphate | cytoplasm | - | FBA1 [I2H850_TETBL] | -
D-fructose 1-phosphate D-glyceraldehyde-3-phosphate-lyase (reversible) (No1) | D-glyceraldehyde + dihydroxyacetone phosphate + 0.13889 prot_I2H850 -> D-fructose 1-phosphate | cytoplasm | - | FBA1 [I2H850_TETBL] | -
D-fructose 1-phosphate D-glyceraldehyde-3-phosphate-lyase (No1) | D-fructose 1-phosphate + 4.5687e-05 prot_I2H850 -> D-glyceraldehyde + dihydroxyacetone phosphate | cytoplasm | - | FBA1 [I2H850_TETBL] | -
ribulose 5-phosphate 3-epimerase (reversible) (No1) | D-xylulose 5-phosphate + 2.1368e-07 prot_I2GZP2 -> D-ribulose 5-phosphate | cytoplasm | - | RPE1 [I2GZP2_TETBL] | -
ribulose 5-phosphate 3-epimerase (No1) | D-ribulose 5-phosphate + 2.1368e-07 prot_I2GZP2 -> D-xylulose 5-phosphate | cytoplasm | - | RPE1 [I2GZP2_TETBL] | -
triose-phosphate isomerase (reversible) (No1) | glyceraldehyde 3-phosphate + 1.6633e-08 prot_I2H910 -> dihydroxyacetone phosphate | cytoplasm | - | TPI1 [I2H910_TETBL] | -
phosphopentomutase (reversible) | ribose-5-phosphate -> alpha-D-ribose 1-phosphate(2-) | cytoplasm | 5.4.2.2, 5.4.2.7 | PGM1 [I2H014_TETBL] or PGM2 [YMR105C] or PRM15 [I2GYG4_TETBL] | -
phosphopentomutase | alpha-D-ribose 1-phosphate(2-) -> ribose-5-phosphate | cytoplasm | 5.4.2.2, 5.4.2.7 | PGM1 [I2H014_TETBL] or PGM2 [YMR105C] or PRM15 [I2GYG4_TETBL] | -
ribose-5-phosphate isomerase (reversible) | ribose-5-phosphate -> D-ribulose 5-phosphate | cytoplasm | 5.3.1.6 | RKI1 [I2GXY8_TETBL] | -
phosphomannomutase (reversible) (No1) | D-mannose 6-phosphate + 2.775e-05 prot_I2H2Y6 -> D-mannose 1-phosphate | cytoplasm | - | SEC53 [I2H2Y6_TETBL] | -
phosphomannomutase (No1) | D-mannose 1-phosphate + 6.3131e-05 prot_I2H2Y6 -> D-mannose 6-phosphate | cytoplasm | - | SEC53 [I2H2Y6_TETBL] | -
UTP-glucose-1-phosphate uridylyltransferase (No1) | D-glucose 1-phosphate + H+ + UTP + 6.9444e-06 prot_I2H722 -> diphosphate + UDP-D-glucose | cytoplasm | - | UGP1 [I2H722_TETBL] | -
UDPglucose 4-epimerase | UDP-D-glucose -> UDP-D-galactose | cytoplasm | 5.1.3.2, 5.1.3.3 | GAL10 [I2H8Y0_TETBL] | -
UDPglucose 4-epimerase (reversible) | UDP-D-galactose -> UDP-D-glucose | cytoplasm | 5.1.3.2, 5.1.3.3 | GAL10 [I2H8Y0_TETBL] | -
UTP-glucose-1-phosphate uridylyltransferase (reversible) (No1) | diphosphate + UDP-D-glucose + 4.3745e-05 prot_I2H722 -> D-glucose 1-phosphate + H+ + UTP | cytoplasm | - | UGP1 [I2H722_TETBL] | -
UDP-N-acetylglucosamine diphosphorylase | H+ + N-acetyl-alpha-D-glucosamine 1-phosphate + UTP -> diphosphate + UDP-N-acetyl-alpha-D-glucosamine | cytoplasm | 2.7.7.23 | QRI1 [I2GZJ6_TETBL] | -
UDP-N-acetylglucosamine diphosphorylase (reversible) | diphosphate + UDP-N-acetyl-alpha-D-glucosamine -> H+ + N-acetyl-alpha-D-glucosamine 1-phosphate + UTP | cytoplasm | 2.7.7.23 | QRI1 [I2GZJ6_TETBL] | -
phosphoacetylglucosamine mutase (reversible) (No1) | N-acetyl-alpha-D-glucosamine 1-phosphate + 9.4482e-05 prot_I2H6P3 -> N-acetyl-D-glucosamine 6-phosphate | cytoplasm | - | PCM1 [I2H6P3_TETBL] | -
phosphoacetylglucosamine mutase (No1) | N-acetyl-D-glucosamine 6-phosphate + 9.4482e-05 prot_I2H6P3 -> N-acetyl-alpha-D-glucosamine 1-phosphate | cytoplasm | - | PCM1 [I2H6P3_TETBL] | -
mevalonate kinase (UTP) (No1) | (R)-mevalonate + UTP + 1.2684e-05 prot_I2H2M4 -> (R)-5-phosphomevalonic acid + H+ + UDP | cytoplasm | - | ERG12 [I2H2M4_TETBL] | -
phosphoglycerate mutase (reversible) (No2) | 5.2411e-07 prot_I2H153 + pmet_r_0893_REV -> 3-phosphonato-D-glycerate(3-) | cytoplasm | - | GPM1 [I2H153_TETBL] | -
malate dehydrogenase, cytoplasmic (reversible) | H+ + NADH + oxaloacetate -> (S)-malate + NAD | cytoplasm | 1.1.1.37 | MDH2 [I2GWR7_TETBL] | -
fumarase, cytoplasmic (reversible) | (S)-malate -> fumarate + H2O | cytoplasm | 4.2.1.2 | FUM1 [I2GWK1_TETBL] | -
argininosuccinate lyase (reversible) | fumarate + L-arginine -> (N(omega)-L-arginino)succinic acid | cytoplasm | 4.3.2.1 | ARG4 [YHR018C] | -
argininosuccinate synthase (reversible) | (N(omega)-L-arginino)succinic acid + AMP + diphosphate + H+ -> ATP + L-aspartate + L-citrulline | cytoplasm | 6.3.4.5 | ARG1 [I2H1W7_TETBL] | -
phosphoribosyl amino imidazolesuccinocarbozamide synthetase | ATP + L-aspartate + phosphoribosyl-carboxy-aminoimidazole -> 5'-phosphoribosyl-4-(N-succinocarboxamide)-5-aminoimidazole + ADP + H+ + phosphate | cytoplasm | 6.3.2.6 | ADE1 [I2H6M6_TETBL] | -
adenylosuccinate lyase (AICAR) (No1) | 5'-phosphoribosyl-4-(N-succinocarboxamide)-5-aminoimidazole + 0.00015964 prot_I2GWW9 -> AICAR + fumarate | cytoplasm | - | ADE13 [I2GWW9_TETBL] | -
phosphoribosylaminoimidazolecarboxamide formyltransferase | 10-formyl-THF + AICAR -> phosphoribosyl-formamido-carboxamide + THF | cytoplasm | 2.1.2.3, 3.5.4.10 | ADE16 [YLR028C] or ADE17 [I2H046_TETBL] | -
inosine monophosphate cyclohydrolase | phosphoribosyl-formamido-carboxamide -> H2O + IMP | cytoplasm | 2.1.2.3, 3.5.4.10 | ADE16 [YLR028C] or ADE17 [I2H046_TETBL] | -
inosine monophosphate cyclohydrolase (reversible) | H2O + IMP -> phosphoribosyl-formamido-carboxamide | cytoplasm | 2.1.2.3, 3.5.4.10 | ADE16 [YLR028C] or ADE17 [I2H046_TETBL] | -
phosphoribosylaminoimidazolecarboxamide formyltransferase (reversible) | phosphoribosyl-formamido-carboxamide + THF -> 10-formyl-THF + AICAR | cytoplasm | 2.1.2.3, 3.5.4.10 | ADE16 [YLR028C] or ADE17 [I2H046_TETBL] | -
glycine hydroxymethyltransferase | L-serine + THF -> 5,10-methylenetetrahydrofolate + H2O + L-glycine | cytoplasm | 2.1.2.1 | SHM2 [YLR058C] | -
glycine hydroxymethyltransferase (reversible) | 5,10-methylenetetrahydrofolate + H2O + L-glycine -> L-serine + THF | cytoplasm | 2.1.2.1 | SHM2 [YLR058C] | -
L-serine deaminase | L-serine -> ammonium + pyruvate | cytoplasm | 4.3.1.17, 4.3.1.19 | CHA1 [I2GVY3_TETBL] | -
adenylosuccinate lyase (reversible) (No1) | AMP + fumarate + 0.00015964 prot_I2GWW9 -> adenylo-succinate | cytoplasm | - | ADE13 [I2GWW9_TETBL] | -
adenylosuccinate lyase (No1) | adenylo-succinate + 0.00015964 prot_I2GWW9 -> AMP + fumarate | cytoplasm | - | ADE13 [I2GWW9_TETBL] | -
aspartate kinase (No1) | ATP + L-aspartate + 1.2237e-06 prot_I2H3G3 -> 4-phospho-L-aspartate + ADP | cytoplasm | - | HOM3 [I2H3G3_TETBL] | -
aspartate-semialdehyde dehydrogenase | 4-phospho-L-aspartate + H+ + NADPH -> L-aspartate 4-semialdehyde + NADP(+) + phosphate | cytoplasm | 1.2.1.11 | HOM2 [I2H7Q6_TETBL] | -
homoserine dehydrogenase (NADH) (No1) | H+ + L-aspartate 4-semialdehyde + NADH + 1.2302e-05 prot_I2H587 -> L-homoserine + NAD | cytoplasm | - | HOM6 [I2H587_TETBL] | -
homoserine dehydrogenase (NADP) (No1) | H+ + L-aspartate 4-semialdehyde + NADPH + 1.2302e-05 prot_I2H587 -> L-homoserine + NADP(+) | cytoplasm | - | HOM6 [I2H587_TETBL] | -
arginase (No1) | H2O + L-arginine + 5.1728e-07 prot_I2GYR4 -> ornithine + urea | cytoplasm | - | CAR1 [I2GYR4_TETBL] | -
ornithine carbamoyltransferase | carbamoyl phosphate + ornithine -> H+ + L-citrulline + phosphate | cytoplasm | 2.1.3.3 | ARG3 [I2H3T2_TETBL] | -
ornithine decarboxylase | H+ + ornithine -> carbon dioxide + putrescine | cytoplasm | 4.1.1.17 | SPE1 [I2H5L5_TETBL] | -
aspartate transaminase (reversible) (No2) | 4.8393e-07 prot_I2H8S6 + pmet_r_0216_REV -> 2-oxoglutarate + L-aspartate | cytoplasm | - | AAT1 [I2H8S6_TETBL] | -
aspartate transaminase (No2) | pmet_r_0216 + 8.6266e-07 prot_I2H8S6 -> L-glutamate + oxaloacetate | cytoplasm | - | AAT1 [I2H8S6_TETBL] | -
aldehyde dehydrogenase (isobutyl alcohol, NAD) (No1) | H+ + isobutyraldehyde + NADH + 8.0515e-06 prot_I2H3Z8 -> isobutanol + NAD | cytoplasm | - | SFA1 [I2H3Z8_TETBL] | -
phosphoserine phosphatase (L-serine) | 3-phospho-serine + H2O -> L-serine + phosphate | cytoplasm | 3.1.3.3 | SER2 [I2GZM1_TETBL] | -
phosphoribosylpyrophosphate amidotransferase (No1) | H2O + L-glutamine + PRPP + 0.0023148 prot_I2H288 -> 5-phosphoribosylamine + diphosphate + L-glutamate | cytoplasm | - | ADE4 [I2H288_TETBL] | -
aldehyde dehydrogenase (2-methylbutanol, NAD) (No1) | 2-methylbutanal + H+ + NADH + 8.0515e-06 prot_I2H3Z8 -> 2-methylbutanol + NAD | cytoplasm | - | SFA1 [I2H3Z8_TETBL] | -
L-aminoadipate-semialdehyde dehydrogenase (NADPH) | ATP + H+ + L-2-aminoadipate + NADPH -> AMP + diphosphate + L-allysine + NADP(+) | cytoplasm | 1.2.1.31, 1.2.1.95, 2.7.8.7 | LYS2 [I2H7T5_TETBL] and LYS5 [I2GZH8_TETBL] | -
S-adenosyl-methionine delta-24-sterol-c-methyltransferase (No1) | S-adenosyl-L-methionine + zymosterol + 0.025253 prot_I2H2R9 -> fecosterol + H+ + S-adenosyl-L-homocysteine | cytoplasm | - | ERG6 [I2H2R9_TETBL] | -
isopentenyl-diphosphate D-isomerase | isopentenyl diphosphate -> prenyl diphosphate(3-) | cytoplasm | 5.3.3.2 | IDI1 [I2GYQ9_TETBL] | -
isopentenyl-diphosphate D-isomerase (reversible) | prenyl diphosphate(3-) -> isopentenyl diphosphate | cytoplasm | 5.3.3.2 | IDI1 [I2GYQ9_TETBL] | -
mevalonate kinase (ctp) (No1) | (R)-mevalonate + CTP + 1.2684e-05 prot_I2H2M4 -> (R)-5-phosphomevalonic acid + CDP + H+ | cytoplasm | - | ERG12 [I2H2M4_TETBL] | -
nucleoside diphosphate kinase (No1) | ATP + CDP + 1.3323e-07 prot_I2GUT2 -> ADP + CTP | cytoplasm | - | YNK1 [I2GUT2_TETBL] | -
mevalonate kinase (gtp) (No1) | (R)-mevalonate + GTP + 1.2684e-05 prot_I2H2M4 -> (R)-5-phosphomevalonic acid + GDP + H+ | cytoplasm | - | ERG12 [I2H2M4_TETBL] | -
aldehyde dehydrogenase (isoamyl alcohol, NAD) (No1) | 3-methylbutanal + H+ + NADH + 8.0515e-06 prot_I2H3Z8 -> isoamylol + NAD | cytoplasm | - | SFA1 [I2H3Z8_TETBL] | -
3',5'-bisphosphate nucleotidase | adenosine 3',5'-bismonophosphate + H2O -> AMP + phosphate | cytoplasm | 3.1.3.7 | MET22 [I2H796_TETBL] | -
acetyl-CoA C-acyltransferase (palmitoyl-CoA) | 3-oxooctadecanoyl-CoA + coenzyme A -> acetyl-CoA + palmitoyl-CoA | peroxisome | 2.3.1.16 | POT1 [I2H4D5_TETBL] | -
citrate synthase, peroxisomal | acetyl-CoA + H2O + oxaloacetate -> citrate + coenzyme A + H+ | peroxisome | 2.3.3.16 | CIT2 [YCR005C] | -
acetyl-CoA C-acyltransferase (tetracosanoyl-CoA) | 3-oxohexacosanoyl-CoA + coenzyme A -> acetyl-CoA + tetracosanoyl-CoA | peroxisome | 2.3.1.16 | POT1 [I2H4D5_TETBL] | -
acetyl-CoA C-acyltransferase (myristoyl-CoA) | 3-oxopalmitoyl-CoA + coenzyme A -> acetyl-CoA + myristoyl-CoA | peroxisome | 2.3.1.16 | POT1 [I2H4D5_TETBL] | -
acetyl-CoA C-acyltransferase (lauroyl-CoA) | 3-oxotetradecanoyl-CoA + coenzyme A -> acetyl-CoA + lauroyl-CoA | peroxisome | 2.3.1.16 | POT1 [I2H4D5_TETBL] | -
acetyl-CoA C-acyltransferase (octanoyl-CoA) | 3-oxodecanoyl-CoA + coenzyme A -> acetyl-CoA + octanoyl-CoA | peroxisome | 2.3.1.16 | POT1 [I2H4D5_TETBL] | -
acetyl-CoA C-acyltransferase (decanoyl-CoA) | 3-oxolauroyl-CoA + coenzyme A -> acetyl-CoA + decanoyl-CoA | peroxisome | 2.3.1.16 | POT1 [I2H4D5_TETBL] | -
acetyl-CoA synthetase nuclear | acetate + ATP + coenzyme A -> acetyl-CoA + AMP + diphosphate | nucleus | 6.2.1.1 | ACS2 [YLR153C] | -
homocitrate synthase | 2-oxoglutarate + acetyl-CoA + H2O -> coenzyme A + H+ + homocitrate | nucleus | 2.3.3.14 | LYS21 [I2GW85_TETBL] or LYS20 [YDL182W] | -
adenosine monophosphate deaminase | AMP + H+ + H2O -> ammonium + IMP | cytoplasm | 3.5.4.6 | AMD1 [I2H0V4_TETBL] | -
mitochondrial alcohol dehydrogenase | acetaldehyde + H+ + NADH -> ethanol + NAD | mitochondrion | 1.1.1.1 | ADH3 [I2H4U6_TETBL] | -
aldehyde dehydrogenase (2-methylbutanol, NAD) | 2-methylbutanal + H+ + NADH -> 2-methylbutanol + NAD | mitochondrion | 1.1.1.1 | ADH3 [I2H4U6_TETBL] | -
aldehyde dehydrogenase (2-phenylethanol, NAD) | H+ + NADH + phenylacetaldehyde -> 2-phenylethanol + NAD | mitochondrion | 1.1.1.1 | ADH3 [I2H4U6_TETBL] | -
aldehyde dehydrogenase (2-phenylethanol, NADP) | H+ + NADPH + phenylacetaldehyde -> 2-phenylethanol + NADP(+) | cytoplasm | 1.1.1.2 | ADH7 [I2GWF4_TETBL] or ADH6 [YMR318C] | -
aldehyde dehydrogenase (acetylaldehyde, NAD) | acetaldehyde + H2O + NAD -> acetate + 2 H+ + NADH | mitochondrion | 1.2.1.5 | ALD4 [YOR374W] | -
acetyl-CoA synthetase (No1) | acetate [mitochondrion] + ATP [mitochondrion] + coenzyme A [mitochondrion] + 4.1708e-06 prot_I2H7P1 [cytoplasm] -> acetyl-CoA [mitochondrion] + AMP [mitochondrion] + diphosphate [mitochondrion] | several | - | ACS1 [I2H7P1_TETBL] | -